Organism: Ewingella americana. Proteins placed by automatic annotation (unreviewed entries).

Sub-pathway: D-fructose 6-phosphate from N-acetylneuraminate
Step 3 of 5: N-acylglucosamine-6-phosphate 2-epimerase (EC 5.1.3.9). Genes: nanE (EAH77_12160, A0A502GK62)
  an N-acyl-D-glucosamine 6-phosphate = an N-acyl-D-mannosamine 6-phosphate [RHEA:23932]
Step 5 of 5: glucosamine-6-phosphate deaminase (EC 3.5.99.6). Genes: nagB (EAH77_03900, A0A502GQ08)
  alpha-D-glucosamine 6-phosphate + H2O = beta-D-fructose 6-phosphate + NH4(+) [RHEA:12172]

Pathway: N-acetylneuraminate degradation (amino-sugar metabolism) in Ewingella americana.
